Glutathione metabolism in Limnobaculum parvum

Class: Sulfur metabolism. Proteins placed by automatic annotation (unreviewed entries).

Member: gamma-glutamyltransferase (EC 2.3.2.2); glutathione gamma-glutamate hydrolase (EC 3.4.19.13). Genes: HYN51_10240 (A0A2Y9U2P6)
  an N-terminal (5-L-glutamyl)-[peptide] + an alpha-amino acid = 5-L-glutamyl amino acid + an N-terminal L-alpha-aminoacyl-[peptide] [RHEA:23904]
  an S-substituted glutathione + H2O = an S-substituted L-cysteinylglycine + L-glutamate [RHEA:59468]
  glutathione + H2O = L-cysteinylglycine + L-glutamate [RHEA:28807]
